Organism: Homo sapiens
Evidence: text mining, prediction, high-throughput screens or automatic expansion of pathway diagrams; not curated as such by hand

Text-mined or predicted regulation:
- Transcription factors without a cited paper, each regulates transcription of [this gene product]: CTCF, EGR1 [PAZAR, DoRothEA confidence D]; GABPA [ENCODE-proximal]

Intercellular roles and location: intracellular

Target: SZT2
Identifier: Q5T011
Protein name: KICSTOR complex protein SZT2